Polypeptide chain elongation in Odoribacter splanchnicus DSM 20712

Class: Protein biosynthesis. Proteins placed by automatic annotation (unreviewed entries).

Other members. Genes: efp (Odosp_2976, F9Z6I7)
